Organism: Zostera marina
Source: MapMan bin assignment (PLAZA 5.0)

Doa10 E3 ligase complex (3):
Zosma03g23310, Zosma01g38060, Zosma06g21720

MapMan bin: Protein homeostasis > ubiquitin-proteasome system > N-degron pathways > Ac/N-degron pathway
Identifier: 19.2.1.1
Parent bin: Protein homeostasis > ubiquitin-proteasome system > N-degron pathways
Child terms with annotated genes: Protein homeostasis > ubiquitin-proteasome system > N-degron pathways > Ac/N-degron pathway > Doa10 E3 ubiquitin ligase complex (3)
